# Lipid metabolism > phytosterol biosynthesis > plant sterol pathway

Organism: Quercus lobata
Source: MapMan bin assignment (PLAZA 5.0)

Lipid metabolism > phytosterol biosynthesis > plant sterol pathway > sterol C-24 methyltransferase (4):
- LOC115953357 (cycloartenol-C-24-methyltransferase-like)
- LOC115986962 (cycloartenol-C-24-methyltransferase)
- QL11p053824
- SMT3 (sterol methyltransferase 3)

Lipid metabolism > phytosterol biosynthesis > plant sterol pathway > obtusifoliol 14-alpha demethylase (1):
- CYP51G1 (CYTOCHROME P450 51G1)

Lipid metabolism > phytosterol biosynthesis > plant sterol pathway > sterol delta14 reductase (1):
QL07p040641

Lipid metabolism > phytosterol biosynthesis > plant sterol pathway > sterol delta8-delta7 isomerase (1):
- HYD1 (C-8,7 sterol isomerase)

Lipid metabolism > phytosterol biosynthesis > plant sterol pathway > delta7-sterol C-5 desaturase (2):
LOC115975774, LOC115972095

Lipid metabolism > phytosterol biosynthesis > plant sterol pathway > sterol delta7 reductase (2):
- LOC115989826 (7-dehydrocholesterol reductase)
- LOC115989537 (7-dehydrocholesterol reductase-like)

Lipid metabolism > phytosterol biosynthesis > plant sterol pathway > sterol delta24 reductase (1):
DWF1

Lipid metabolism > phytosterol biosynthesis > plant sterol pathway > cyclopropylsterol isomerase (CPI) (2):
QL10p004130 QL10p004191

Lipid metabolism > phytosterol biosynthesis > plant sterol pathway > sterol C-22 desaturase (1):
- LOC115992293 (cytochrome P450 710A1-like)

Identifier: 5.5.1
Parent bin: Lipid metabolism > phytosterol biosynthesis
Child terms with annotated genes: Lipid metabolism > phytosterol biosynthesis > plant sterol pathway > sterol C-24 methyltransferase (4); Lipid metabolism > phytosterol biosynthesis > plant sterol pathway > obtusifoliol 14-alpha demethylase (1); Lipid metabolism > phytosterol biosynthesis > plant sterol pathway > sterol delta14 reductase (1); Lipid metabolism > phytosterol biosynthesis > plant sterol pathway > sterol delta8-delta7 isomerase (1); Lipid metabolism > phytosterol biosynthesis > plant sterol pathway > delta7-sterol C-5 desaturase (2); Lipid metabolism > phytosterol biosynthesis > plant sterol pathway > sterol delta7 reductase (2); Lipid metabolism > phytosterol biosynthesis > plant sterol pathway > sterol delta24 reductase (1); Lipid metabolism > phytosterol biosynthesis > plant sterol pathway > cyclopropylsterol isomerase (CPI) (2); Lipid metabolism > phytosterol biosynthesis > plant sterol pathway > sterol C-22 desaturase (1)
